EMBL GEMs Pacificibacter marinus DSM 25228: Aromatic Compounds Degradation, B Ketoadipate pathway
Organism: Pacificibacter marinus DSM 25228
14 reactions and 11 genes.
The model file names no subsystems; reactions are grouped by the subsystem or pathway that their identifiers have in BiGG, VMH, KEGG or MetaCyc, so a group may be only a fragment of its pathway.

1. 4 hydroxybenzoate NADPHoxygen oxidoreductase  3 hydroxylating, EC 1.14.13.33
   4-Hydroxybenzoate + H+ + Nicotinamide adenine dinucleotide phosphate - reduced + O2 => H2O + Nicotinamide adenine dinucleotide phosphate + 3,4-Dihydroxybenzoate  (cytosol)
   Genes: WP_085847366.1

2. Protocatechuate 3 4 dioxygenase, EC 1.13.11.3
   O2 + 3,4-Dihydroxybenzoate => 2 H+ + Cis,cis-Butadiene-1,2,4-tricarboxylate  (cytosol)
   Genes: WP_085847368.1 and WP_085847369.1

3. MUCCY kt, EC 5.5.1.2
   H+ + Cis,cis-Butadiene-1,2,4-tricarboxylate => 4-Carboxymuconolactone  (cytosol)
   Genes: WP_085847370.1

4. 4CMLCL kt, EC 4.1.1.44
   H+ + 4-Carboxymuconolactone => CO2 + 5-Oxo-4,5-dihydrofuran-2-acetate  (cytosol)
   Genes: WP_085847571.1

5. 3-oxoadipate enol-lactone hydrolase, EC 3.1.1.24
   H2O + 5-Oxo-4,5-dihydrofuran-2-acetate => H+ + 3-Oxoadipate  (cytosol)
   Genes: WP_085850021.1

6. 3-oxoadipate CoA-transferase, EC 2.8.3.6
   Succinyl-CoA + 3-Oxoadipate => 3-Oxoadipyl-CoA + Succinate  (cytosol)
   Genes: WP_085847372.1 and WP_085847373.1

7. Feruloyl coenzyme A synthetase  AMP forming, EC 6.2.1.12
   ATP + Coenzyme A + 3,4-Dihydroxy-trans-cinnamate => AMP + Diphosphate + Caffeoyl-CoA  (cytosol)
   Genes: WP_085847362.1

8. Enoyl CoA hydratasealdolase
   H2O + Caffeoyl-CoA => Acetyl-CoA + 3,4-dihydroxybenzaldehyde  (cytosol)

9. VNDH 3
   H2O + Nicotinamide adenine dinucleotide + 3,4-dihydroxybenzaldehyde => 2 H+ + Nicotinamide adenine dinucleotide - reduced + 3,4-Dihydroxybenzoate  (cytosol)
   Genes: WP_085850499.1

10. Dehydroshikimate dehydratase, EC 4.2.1.118
   3-Dehydroshikimate => H2O + 3,4-Dihydroxybenzoate  (cytosol)
   Genes: WP_085847191.1

11. Feruloyl coenzyme A synthetase  AMP forming, EC 6.2.1.34
   ATP + Coenzyme A + Ferulate => AMP + Diphosphate + Feruloyl-CoA  (cytosol)
   Genes: WP_085847362.1

12. Enoyl coa hydratasealdolase, EC 4.1.2.41
   H2O + Feruloyl-CoA => Acetyl-CoA + Vanillin  (cytosol)

13. VanillinNAD oxidoreductase, EC 1.2.1.67
   H2O + Nicotinamide adenine dinucleotide + Vanillin => 2 H+ + Nicotinamide adenine dinucleotide - reduced + Vanillate  (cytosol)
   Genes: WP_085850499.1

14. Vanillateoxygen oxidoreductase  demethylating, EC 1.14.13.82
   H+ + Nicotinamide adenine dinucleotide - reduced + O2 + Vanillate => Formaldehyde + H2O + Nicotinamide adenine dinucleotide + 3,4-Dihydroxybenzoate  (cytosol)

Genes: WP_085847372.1, WP_085847373.1, WP_085847571.1, WP_085847366.1, WP_085847362.1, WP_085847191.1, WP_085847370.1, WP_085850021.1, WP_085847368.1, WP_085847369.1, WP_085850499.1